# Fatty acid elongation - Bipolaris sorokiniana
KEGG pathway bsc00062
Organism: Bipolaris sorokiniana (Eukaryotes > Fungi > Ascomycetes > Dothideomycetes)
Projected from a reference pathway through KEGG orthologs, so not all of it need apply to this organism.
Class: Metabolism > Lipid metabolism

Reactions:
- (3S)-3-Hydroxyacyl-CoA <=> trans-2,3-Dehydroacyl-CoA. (3S)-3-Hydroxyacyl-CoA <=> trans-2,3-Dehydroacyl-CoA + H2O (R02685, EC 4.2.1.17). Catalysed by enoyl-CoA hydratase: COCSADRAFT_149743.
- trans-2,3-Dehydroacyl-CoA => Acyl-CoA. Acyl-CoA + NADP+ <=> trans-2,3-Dehydroacyl-CoA + NADPH + H+ (R07162, EC 1.3.1.38). Catalysed by mitochondrial enoyl-[acyl-carrier protein] reductase / trans-2-enoyl-CoA reductase: COCSADRAFT_236653.
- (S)-Hydroxyhexanoyl-CoA <=> trans-Hex-2-enoyl-CoA. (S)-Hydroxyhexanoyl-CoA <=> trans-Hex-2-enoyl-CoA + H2O (R04749, EC 4.2.1.17). Catalysed by enoyl-CoA hydratase: COCSADRAFT_149743.
- trans-Hex-2-enoyl-CoA => Hexanoyl-CoA. trans-Hex-2-enoyl-CoA + NADPH + H+ <=> Hexanoyl-CoA + NADP+ (R06985, EC 1.3.1.38). Catalysed by mitochondrial enoyl-[acyl-carrier protein] reductase / trans-2-enoyl-CoA reductase: COCSADRAFT_236653.
- (S)-3-Hydroxyoctanoyl-CoA <=> trans-Oct-2-enoyl-CoA. (S)-3-Hydroxyoctanoyl-CoA <=> trans-Oct-2-enoyl-CoA + H2O (R04746, EC 4.2.1.17). Catalysed by enoyl-CoA hydratase: COCSADRAFT_149743.
- trans-Oct-2-enoyl-CoA => Octanoyl-CoA. Octanoyl-CoA + NADP+ <=> trans-Oct-2-enoyl-CoA + NADPH + H+ (R03776, EC 1.3.1.38). Catalysed by mitochondrial enoyl-[acyl-carrier protein] reductase / trans-2-enoyl-CoA reductase: COCSADRAFT_236653.
- (S)-Hydroxydecanoyl-CoA <=> trans-Dec-2-enoyl-CoA. (S)-Hydroxydecanoyl-CoA <=> trans-Dec-2-enoyl-CoA + H2O (R04744, EC 4.2.1.17). Catalysed by enoyl-CoA hydratase: COCSADRAFT_149743.
- trans-Dec-2-enoyl-CoA => Decanoyl-CoA. Decanoyl-CoA + NADP+ <=> trans-Dec-2-enoyl-CoA + NADPH + H+ (R04753, EC 1.3.1.38). Catalysed by mitochondrial enoyl-[acyl-carrier protein] reductase / trans-2-enoyl-CoA reductase: COCSADRAFT_236653.
- (S)-3-Hydroxydodecanoyl-CoA <=> 2-trans-Dodecenoyl-CoA. (S)-3-Hydroxydodecanoyl-CoA <=> 2-trans-Dodecenoyl-CoA + H2O (R04170, EC 4.2.1.17). Catalysed by enoyl-CoA hydratase: COCSADRAFT_149743.
- 2-trans-Dodecenoyl-CoA => Lauroyl-CoA. Lauroyl-CoA + NADP+ <=> 2-trans-Dodecenoyl-CoA + NADPH + H+ (R03856, EC 1.3.1.38). Catalysed by mitochondrial enoyl-[acyl-carrier protein] reductase / trans-2-enoyl-CoA reductase: COCSADRAFT_236653.
- (S)-3-Hydroxytetradecanoyl-CoA <=> trans-Tetradec-2-enoyl-CoA. (S)-3-Hydroxytetradecanoyl-CoA <=> trans-Tetradec-2-enoyl-CoA + H2O (R04740, EC 4.2.1.17). Catalysed by enoyl-CoA hydratase: COCSADRAFT_149743.
- trans-Tetradec-2-enoyl-CoA => Tetradecanoyl-CoA. Tetradecanoyl-CoA + NADP+ <=> trans-Tetradec-2-enoyl-CoA + NADPH + H+ (R03989, EC 1.3.1.38). Catalysed by mitochondrial enoyl-[acyl-carrier protein] reductase / trans-2-enoyl-CoA reductase: COCSADRAFT_236653.
- (S)-3-Hydroxyhexadecanoyl-CoA <=> trans-Hexadec-2-enoyl-CoA. (S)-3-Hydroxyhexadecanoyl-CoA <=> trans-Hexadec-2-enoyl-CoA + H2O (R04738, EC 4.2.1.17). Catalysed by enoyl-CoA hydratase: COCSADRAFT_149743.
- trans-Hexadec-2-enoyl-CoA => Palmitoyl-CoA. Palmitoyl-CoA + NADP+ <=> trans-Hexadec-2-enoyl-CoA + NADPH + H+ (R01278, EC 1.3.1.38). Catalysed by mitochondrial enoyl-[acyl-carrier protein] reductase / trans-2-enoyl-CoA reductase: COCSADRAFT_236653.
- Palmitoyl-CoA => Hexadecanoic acid. Palmitoyl-CoA + H2O <=> CoA + Hexadecanoic acid (R01274, EC 3.1.2.22). Catalysed by palmitoyl-protein thioesterase: COCSADRAFT_38251.
- Malonyl-CoA + Very-long-chain acyl-CoA => Very-long-chain 3-oxoacyl-CoA. Very-long-chain acyl-CoA + Malonyl-CoA <=> Very-long-chain 3-oxoacyl-CoA + CO2 + CoA (R10825, EC 2.3.1.199). Catalysed by fatty acid elongase 3: COCSADRAFT_188084.
- Very-long-chain 3-oxoacyl-CoA => Very-long-chain (3R)-3-hydroxyacyl-CoA. Very-long-chain (3R)-3-hydroxyacyl-CoA + NADP+ <=> Very-long-chain 3-oxoacyl-CoA + NADPH + H+ (R10826, EC 1.1.1.330). Catalysed by 17beta-estradiol 17-dehydrogenase / very-long-chain 3-oxoacyl-CoA reductase: COCSADRAFT_88402.
- Very-long-chain (3R)-3-hydroxyacyl-CoA => Very-long-chain trans-2,3-dehydroacyl-CoA. Very-long-chain (3R)-3-hydroxyacyl-CoA <=> Very-long-chain trans-2,3-dehydroacyl-CoA + H2O (R10827, EC 4.2.1.134). Catalysed by very-long-chain (3R)-3-hydroxyacyl-CoA dehydratase: COCSADRAFT_91005, COCSADRAFT_159899.
- Very-long-chain trans-2,3-dehydroacyl-CoA => Long-chain acyl-CoA. Very-long-chain acyl-CoA + NADP+ <=> Very-long-chain trans-2,3-dehydroacyl-CoA + NADPH + H+ (R10828, EC 1.3.1.93). Catalysed by very-long-chain enoyl-CoA reductase: COCSADRAFT_104969.

Modules complete in this genome:
- Fatty acid elongation in endoplasmic reticulum (M00415)
